UMP biosynthesis via salvage pathway in Frankia alni ACN14a

Class: Pyrimidine metabolism. Proteins placed by automatic annotation (unreviewed entries).

Other members. Genes: upp (FRAAL1198, Q0RRF9)
